A KEGG organism pathway
Organism: Marivirga tractuosa (Prokaryotes > Bacteria > Bacteroidota > Marivirga)
Derived from the reference map by orthology, which does not show that the pathway is active here.

Reaction sequence 1
1) Pimeloyl-[acyl-carrier protein] => 8-Amino-7-oxononanoate. Pimeloyl-[acyl-carrier protein] + L-Alanine <=> 8-Amino-7-oxononanoate + Acyl-carrier protein + CO2 (R10124, EC 2.3.1.47). Catalysed by 8-amino-7-oxononanoate synthase: Ftrac_1014.
2) New starting compound: Pimeloyl-CoA => 8-Amino-7-oxononanoate. Pimeloyl-CoA + L-Alanine <=> 8-Amino-7-oxononanoate + CoA + CO2 (R03210, EC 2.3.1.47). Catalysed by 8-amino-7-oxononanoate synthase: Ftrac_1014.
3) 8-Amino-7-oxononanoate => 7,8-Diaminononanoate. S-Adenosyl-L-methionine + 8-Amino-7-oxononanoate <=> S-Adenosyl-4-methylthio-2-oxobutanoate + 7,8-Diaminononanoate (R03231, EC 2.6.1.62). Catalysed by adenosylmethionine---8-amino-7-oxononanoate aminotransferase: Ftrac_1012.
4) 7,8-Diaminononanoate => Dethiobiotin. ATP + 7,8-Diaminononanoate + CO2 <=> ADP + Orthophosphate + Dethiobiotin (R03182, EC 6.3.3.3). Catalysed by dethiobiotin synthetase: Ftrac_1013.
5) Dethiobiotin => Biotin. Dethiobiotin + Sulfur donor + 2 S-Adenosyl-L-methionine + 2 e- + 2 H+ <=> Biotin + 2 L-Methionine + 2 5'-Deoxyadenosine (R01078, EC 2.8.1.6). Catalysed by biotin synthase: Ftrac_1088.

Reaction sequence 2 (genes listed for only part of it)
1) Malonyl-[acyl-carrier protein] => Malonyl-[acp] methyl ester. Reaction R09543. No gene is listed for this step.
2) Malonyl-[acp] methyl ester => 3-Ketoglutaryl-[acp] methyl ester. Malonyl-[acp] methyl ester + Malonyl-[acyl-carrier protein] <=> 3-Ketoglutaryl-[acp] methyl ester + CO2 + Acyl-carrier protein (R10115, EC 2.3.1.179). Catalysed by 3-oxoacyl-[acyl-carrier-protein] synthase II: Ftrac_1172.
3) 3-Ketoglutaryl-[acp] methyl ester => 3-Hydroxyglutaryl-[acp] methyl ester. 3-Ketoglutaryl-[acp] methyl ester + NADPH + H+ <=> 3-Hydroxyglutaryl-[acp] methyl ester + NADP+ (R10116, EC 1.1.1.100). Catalysed by 3-oxoacyl-[acyl-carrier protein] reductase: Ftrac_2831, Ftrac_3635, Ftrac_3320, Ftrac_0336, Ftrac_2149.
4) 3-Hydroxyglutaryl-[acp] methyl ester => Enoylglutaryl-[acp] methyl ester. Reaction R10117. No gene is listed for this step.
5) Enoylglutaryl-[acp] methyl ester => Glutaryl-[acp] methyl ester. Enoylglutaryl-[acp] methyl ester + NADPH + H+ <=> Glutaryl-[acp] methyl ester + NADP+ (R10118, EC 1.3.1.10). Catalysed by enoyl-[acyl-carrier protein] reductase I: Ftrac_0317.
6) Glutaryl-[acp] methyl ester => 3-Ketopimeloyl-[acp] methyl ester. Glutaryl-[acp] methyl ester + Malonyl-[acyl-carrier protein] <=> 3-Ketopimeloyl-[acp] methyl ester + CO2 + Acyl-carrier protein (R10119, EC 2.3.1.179). Catalysed by 3-oxoacyl-[acyl-carrier-protein] synthase II: Ftrac_1172.
7) 3-Ketopimeloyl-[acp] methyl ester => 3-Hydroxypimeloyl-[acp] methyl ester. 3-Ketopimeloyl-[acp] methyl ester + NADPH + H+ <=> 3-Hydroxypimeloyl-[acp] methyl ester + NADP+ (R10120, EC 1.1.1.100). Catalysed by 3-oxoacyl-[acyl-carrier protein] reductase: Ftrac_2831, Ftrac_3635, Ftrac_3320, Ftrac_0336, Ftrac_2149.
8) 3-Hydroxypimeloyl-[acp] methyl ester => Enoylpimeloyl-[acp] methyl ester. Reaction R10121. No gene is listed for this step.
9) Enoylpimeloyl-[acp] methyl ester => Pimeloyl-[acyl-carrier protein] methyl ester. Enoylpimeloyl-[acp] methyl ester + NADPH + H+ <=> Pimeloyl-[acyl-carrier protein] methyl ester + NADP+ (R10122, EC 1.3.1.10). Catalysed by enoyl-[acyl-carrier protein] reductase I: Ftrac_0317.
10) Pimeloyl-[acyl-carrier protein] methyl ester => Pimeloyl-[acyl-carrier protein]. Reaction R09725. No gene is listed for this step.

Further reactions
- 8-Amino-7-(carboxyamino)nonanoate => Dethiobiotin. 8-Amino-7-(carboxyamino)nonanoate + ATP <=> Dethiobiotin + ADP + Orthophosphate (R12934, EC 6.3.3.3). Catalysed by dethiobiotin synthetase: Ftrac_1013.
- Biotin => Biotinyl-5'-AMP. ATP + Biotin <=> Diphosphate + Biotinyl-5'-AMP (R01074, EC 6.3.4.15). Catalysed by BirA family transcriptional regulator, biotin operon repressor / biotin---[acetyl-CoA-carboxylase] ligase: Ftrac_1832.
- Biotinyl-5'-AMP => Holo-[carboxylase]. Biotinyl-5'-AMP + Apo-[carboxylase] <=> AMP + Holo-[carboxylase] (R05145, EC 6.3.4.15). Catalysed by BirA family transcriptional regulator, biotin operon repressor / biotin---[acetyl-CoA-carboxylase] ligase: Ftrac_1832.

Name of this pathway: Biotin metabolism - Marivirga tractuosa
KEGG pathway mtt00780
Class: Metabolism > Metabolism of cofactors and vitamins

Biotin (vitamin H or vitamin B7) is the essential cofactor of biotin-dependent carboxylases, such as pyruvate carboxylase and acetyl-CoA carboxylase. Mammals cannot synthesize biotin, while in bacteria, fungi, and plants it is synthesized from pimelate thioester through different pathways. In E. coli and many organisms, pimelate thioester is derived from malonyl-ACP. The pathway starts with the methylation to malonyl-ACP methyl ester, followed by the fatty acid chain elongation cycle to form pimeloyl-ACP methyl ester, which is then demethylated to form pimeloyl-ACP. Pimeloyl-ACP is converted to biotin through the final four steps in the biotin bicyclic ring assembly, which are conserved among biotin-producing organisms. In B. subtilis, biotin is derived from pimeloyl-ACP formed by oxidative cleavage of long-chain acyl-ACPs. Some bacteria synthesize biotin from pimeloyl-CoA derived from pimelate. Biotin is covalently attached to biotin-dependent carboxylase by biotin protein ligase, also known as holocarboxylase synthase in mammals, to form an active holocarboxylase. After degradation of the biotinylated carboxylase into biocytin, it is further degraded by biotinidase to release free biotin, which is recycled in holocarboxylase synthesis. Biotin is catabolized by beta-oxidation of the valeric acid side chain or oxidation of sulfur in the heterocyclic ring.

Modules complete in this genome
- Biotin biosynthesis, pimeloyl-ACP/CoA => biotin (M00123)
